Pantothenate and CoA biosynthesis in Streptomyces somaliensis
Subsystem of 78355.7 (emmamglass/ProbioticsAndWomensHealth), a genome-scale metabolic model of Streptomyces somaliensis. It holds 12 reactions and 16 genes.
The model file names no subsystems; reactions are grouped by the subsystem or pathway that their identifiers have in BiGG, VMH, KEGG or MetaCyc, so a group may be only a fragment of its pathway.
Identifiers like srn:A4G23_01807 are KEGG genes, often of other species, which seem to stand in for this genome's matching genes.

reaction | equation | compartment | EC | gene rule | PMID
rxn33164_c: Acetolactate Synthase | 2 Pyruvate + H+ -> ALCTT + CO2 | cytosol | 2.2.1.6 | srn:A4G23_01807 or sld:T261_2547 or srn:A4G23_04074 or srn:A4G23_04073 | -
rxn33637_c: 2,3-Dihydroxy-3-Methylbutanoate:Nadp+ Oxidoreductase (Isomerizing) | NADPH + H+ + ALCTT <-> NADP + 2,3-Dihydroxy-isovalerate | cytosol | 1.1.1.86 | srn:A4G23_04075 | -
rxn32553_c: 2,3-Dihydroxy-3-methylbutanoate hydro-lyase | 2,3-Dihydroxy-isovalerate -> H2O + 3-Methyl-2-oxobutanoate | cytosol | 4.2.1.9 | srn:A4G23_03149 | -
rxn02128_c: ATP:pantothenate 4'-phosphotransferase | Pantetheine + ATP <-> Phosphopantetheine + ADP + H+ | cytosol | 2.7.1.33, 2.7.1.34 | srn:A4G23_03126 or srn:A4G23_03403 or cms:CMS2660 | -
rxn32643_c: Pantetheine-Phosphate Adenylyltransferase | Phosphopantetheine + ATP -> Dephospho-CoA + PPi | cytosol | 2.7.7.3 | mgos:DIU38_013430 or srn:A4G23_04131 | -
rxn33067_c: Dephospho-Coa Kinase | ATP + Dephospho-CoA -> ADP + CoA + H+ | cytosol | 2.7.1.24 | amo:Anamo_1411 or srn:A4G23_01186 | -
rxn12510_c: ATP:pantothenate 4'-phosphotransferase | PAN + ATP <-> 4-phosphopantothenate + ADP + H+ | cytosol | 2.7.1.33 | srn:A4G23_03126 or srn:A4G23_03403 or cms:CMS2660 | -
rxn09177_c: (R)-4'-Phosphopantothenate:L-Cysteine Ligase | 4-phosphopantothenate + CTP + L-Cysteine -> PPi + CMP + 2 H+ + (R)-4'-Phosphopantothenoyl-L-cysteine | cytosol | 6.3.2.5 | - | -
rxn03047_c: ATP:pantothenate 4'-phosphotransferase | N-Pantothenoylcysteine + ATP <-> (R)-4'-Phosphopantothenoyl-L-cysteine + ADP + H+ | cytosol | 2.7.1.33 | srn:A4G23_03126 or srn:A4G23_03403 or cms:CMS2660 | -
rxn02341_c: N-[(R)-4'-Phosphopantothenoyl]-L-cysteine carboxy-lyase | (R)-4'-Phosphopantothenoyl-L-cysteine + H+ -> CO2 + Phosphopantetheine | cytosol | 4.1.1.36 | ams:AMIS_13260 | -
rxn37906_c: (R)-Pantoate:NADP+ 2-oxidoreductase | Pantoate + NADP <-> 2-Dehydropantoate + NADPH + H+ | cytosol | 1.1.1.169 | srn:A4G23_05140 | -
rxn06023_c: CoA:apo-[acyl-carrier-protein] pantetheinephosphotransferase | apo-ACP + CoA <-> Adenosine 3-5-bisphosphate + ACP | cytosol | 2.7.8.-, 2.7.8.7 | ahm:TL08_17625 | -

Genes: mgos:DIU38_013430, srn:A4G23_04131, srn:A4G23_01807, sld:T261_2547, srn:A4G23_04074, srn:A4G23_04073, amo:Anamo_1411, srn:A4G23_01186, srn:A4G23_03126, srn:A4G23_03403, cms:CMS2660, srn:A4G23_03149, srn:A4G23_04075, srn:A4G23_05140, ahm:TL08_17625, ams:AMIS_13260